Pathway: Purine metabolism - Lactococcus petauri
KEGG pathway lpet00230
Organism: Lactococcus petauri (Prokaryotes > Bacteria > Bacilli > Lactococcus)
Derived from the reference map by orthology, which does not show that the pathway is active here.
Only part of this genome's gene assignments is listed here.
Class: Metabolism > Nucleotide metabolism

## De novo purine biosynthesis, PRPP + glutamine => IMP (module M00048, complete in this genome)
1. 5-Phospho-alpha-D-ribose 1-diphosphate + L-Glutamine => 5-Phosphoribosylamine. 5-Phosphoribosylamine + Diphosphate + L-Glutamate <=> L-Glutamine + 5-Phospho-alpha-D-ribose 1-diphosphate + H2O (R01072, EC 2.4.2.14). Catalysed by amidophosphoribosyltransferase: purF (lgb_01214).
2. 5-Phosphoribosylamine => 5'-Phosphoribosylglycinamide. ATP + 5-Phosphoribosylamine + Glycine <=> ADP + Orthophosphate + 5'-Phosphoribosylglycinamide (R04144, EC 6.3.4.13). Catalysed by phosphoribosylamine---glycine ligase: purD (lgb_01205).
3. 5'-Phosphoribosylglycinamide => 5'-Phosphoribosyl-N-formylglycinamide. 10-Formyltetrahydrofolate + 5'-Phosphoribosylglycinamide <=> Tetrahydrofolate + 5'-Phosphoribosyl-N-formylglycinamide (R04325, EC 2.1.2.2). Catalysed by phosphoribosylglycinamide formyltransferase 1: purN (lgb_01212).
4. 5'-Phosphoribosyl-N-formylglycinamide => 2-(Formamido)-N1-(5'-phosphoribosyl)acetamidine. ATP + 5'-Phosphoribosyl-N-formylglycinamide + L-Glutamine + H2O <=> ADP + Orthophosphate + 2-(Formamido)-N1-(5'-phosphoribosyl)acetamidine + L-Glutamate (R04463, EC 6.3.5.3). Catalysed by phosphoribosylformylglycinamidine synthase subunit PurS: purS (lgb_01217); phosphoribosylformylglycinamidine synthase subunit PurQ / glutaminase: purQ (lgb_01216); phosphoribosylformylglycinamidine synthase subunit PurL: purL (lgb_01215).
5. 2-(Formamido)-N1-(5'-phosphoribosyl)acetamidine => Aminoimidazole ribotide. ATP + 2-(Formamido)-N1-(5'-phosphoribosyl)acetamidine <=> ADP + Orthophosphate + Aminoimidazole ribotide (R04208, EC 6.3.3.1). Catalysed by phosphoribosylformylglycinamidine cyclo-ligase: purM (lgb_01213).
6. Aminoimidazole ribotide => 5-Carboxyamino-1-(5-phospho-D-ribosyl)imidazole. ATP + Aminoimidazole ribotide + HCO3- <=> ADP + Orthophosphate + 5-Carboxyamino-1-(5-phospho-D-ribosyl)imidazole (R07404, EC 6.3.4.18). Catalysed by 5-(carboxyamino)imidazole ribonucleotide synthase: purK (lgb_01203).
7. 5-Carboxyamino-1-(5-phospho-D-ribosyl)imidazole <=> 1-(5-Phospho-D-ribosyl)-5-amino-4-imidazolecarboxylate (R07405, EC 5.4.99.18). Catalysed by 5-(carboxyamino)imidazole ribonucleotide mutase: purE (lgb_01204).
8. 1-(5-Phospho-D-ribosyl)-5-amino-4-imidazolecarboxylate <=> 1-(5'-Phosphoribosyl)-5-amino-4-(N-succinocarboxamide)-imidazole. ATP + 1-(5-Phospho-D-ribosyl)-5-amino-4-imidazolecarboxylate + L-Aspartate <=> ADP + Orthophosphate + 1-(5'-Phosphoribosyl)-5-amino-4-(N-succinocarboxamide)-imidazole (R04591, EC 6.3.2.6). Catalysed by phosphoribosylaminoimidazole-succinocarboxamide synthase: purC (lgb_01218).
9. 1-(5'-Phosphoribosyl)-5-amino-4-(N-succinocarboxamide)-imidazole <=> 1-(5'-Phosphoribosyl)-5-amino-4-imidazolecarboxamide. 1-(5'-Phosphoribosyl)-5-amino-4-(N-succinocarboxamide)-imidazole <=> Fumarate + 1-(5'-Phosphoribosyl)-5-amino-4-imidazolecarboxamide (R04559, EC 4.3.2.2). Catalysed by adenylosuccinate lyase: purB (lgb_00557).
10. 1-(5'-Phosphoribosyl)-5-amino-4-imidazolecarboxamide => 1-(5'-Phosphoribosyl)-5-formamido-4-imidazolecarboxamide. 10-Formyltetrahydrofolate + 1-(5'-Phosphoribosyl)-5-amino-4-imidazolecarboxamide <=> Tetrahydrofolate + 1-(5'-Phosphoribosyl)-5-formamido-4-imidazolecarboxamide (R04560, EC 2.1.2.3). Catalysed by phosphoribosylaminoimidazolecarboxamide formyltransferase / IMP cyclohydrolase: purH (lgb_01211).
11. 1-(5'-Phosphoribosyl)-5-formamido-4-imidazolecarboxamide <=> IMP. IMP + H2O <=> 1-(5'-Phosphoribosyl)-5-formamido-4-imidazolecarboxamide (R01127, EC 3.5.4.10). Catalysed by phosphoribosylaminoimidazolecarboxamide formyltransferase / IMP cyclohydrolase: purH.

## Guanine ribonucleotide biosynthesis, IMP => GDP,GTP (module M00050, complete in this genome)
1. IMP => Xanthosine 5'-phosphate. IMP + NAD+ + H2O <=> Xanthosine 5'-phosphate + NADH + H+ (R01130, EC 1.1.1.205). Catalysed by IMP dehydrogenase: guaB (lgb_00141).
2. Xanthosine 5'-phosphate => GMP. ATP + Xanthosine 5'-phosphate + Ammonia <=> AMP + Diphosphate + GMP (R01230, EC 6.3.5.2). Catalysed by GMP synthase (glutamine-hydrolysing): guaA (lgb_01197). Alternatively: ATP + Xanthosine 5'-phosphate + L-Glutamine + H2O <=> AMP + Diphosphate + GMP + L-Glutamate (R01231, EC 6.3.5.2). Catalysed by GMP synthase (glutamine-hydrolysing): guaA.
3. GMP <=> GDP. ATP + GMP <=> ADP + GDP (R00332, EC 2.7.4.8). Catalysed by guanylate kinase: gmk (lgb_01708).
4. GDP <=> GTP. ATP + GDP <=> ADP + GTP (R00330, EC 2.7.4.6). Catalysed by nucleoside-diphosphate kinase: ndk (lgb_00985).

## Adenine ribonucleotide biosynthesis, IMP => ADP,ATP (module M00049, complete in this genome)
1. IMP => N6-(1,2-Dicarboxyethyl)-AMP. GTP + IMP + L-Aspartate <=> GDP + Orthophosphate + N6-(1,2-Dicarboxyethyl)-AMP (R01135, EC 6.3.4.4). Catalysed by adenylosuccinate synthase: purA (lgb_01745).
2. N6-(1,2-Dicarboxyethyl)-AMP => AMP. N6-(1,2-Dicarboxyethyl)-AMP <=> Fumarate + AMP (R01083, EC 4.3.2.2). Catalysed by adenylosuccinate lyase: purB.
3. AMP <=> ADP. ATP + AMP <=> 2 ADP (R00127, EC 2.7.4.3). Catalysed by adenylate kinase: adk (lgb_00184).
4. ADP <=> ATP. ATP + NDP <=> ADP + Nucleoside triphosphate (R00331, EC 2.7.4.6). Catalysed by nucleoside-diphosphate kinase: ndk.

## Deoxyribonucleotide biosynthesis, ADP/GDP/CDP/UDP => dATP/dGTP/dCTP/dUTP (module M00053, complete in this genome)
1. ADP => dADP. dADP + Thioredoxin disulfide + H2O <=> Thioredoxin + ADP (R02017, EC 1.17.4.1). Catalysed by ribonucleoside-diphosphate reductase alpha chain: nrdE2 (lgb_00666); ribonucleoside-diphosphate reductase beta chain: nrdF2 (lgb_00665).
2. dADP <=> dATP. ATP + dADP <=> ADP + dATP (R01137, EC 2.7.4.6). Catalysed by nucleoside-diphosphate kinase: ndk.
3. New starting compound: GDP => dGDP. dGDP + Thioredoxin disulfide + H2O <=> GDP + Thioredoxin (R02019, EC 1.17.4.1). Catalysed by ribonucleoside-diphosphate reductase alpha chain: nrdE2; ribonucleoside-diphosphate reductase beta chain: nrdF2.
4. dGDP <=> dGTP. ATP + dGDP <=> ADP + dGTP (R01857, EC 2.7.4.6). Catalysed by nucleoside-diphosphate kinase: ndk.
5. New starting compound: CDP => dCDP. dCDP + Thioredoxin disulfide + H2O <=> Thioredoxin + CDP (R02024, EC 1.17.4.1). Catalysed by ribonucleoside-diphosphate reductase alpha chain: nrdE2; ribonucleoside-diphosphate reductase beta chain: nrdF2.
6. dCDP => dCTP. ATP + dCDP <=> ADP + dCTP (R02326, EC 2.7.4.6). Catalysed by nucleoside-diphosphate kinase: ndk.
7. New starting compound: UDP => dUDP. dUDP + Thioredoxin disulfide + H2O <=> Thioredoxin + UDP (R02018, EC 1.17.4.1). Catalysed by ribonucleoside-diphosphate reductase alpha chain: nrdE2; ribonucleoside-diphosphate reductase beta chain: nrdF2.
8. dUDP => dUTP. ATP + dUDP <=> ADP + dUTP (R02331, EC 2.7.4.6). Catalysed by nucleoside-diphosphate kinase: ndk.

## Further reactions
- Adenosine => Inosine. Adenosine + H2O <=> Inosine + Ammonia (R01560, EC 3.5.4.4). Catalysed by adenosine deaminase: add (lgb_01833).
- Inosine <=> Hypoxanthine. Inosine + Orthophosphate <=> Hypoxanthine + alpha-D-Ribose 1-phosphate (R01863, EC 2.4.2.1). Catalysed by purine-nucleoside phosphorylase: punA (lgb_00764); purine-nucleoside phosphorylase: deoD (lgb_00765).
- Guanosine <=> Guanine. Guanosine + Orthophosphate <=> Guanine + alpha-D-Ribose 1-phosphate (R02147, EC 2.4.2.1). Catalysed by purine-nucleoside phosphorylase: punA; purine-nucleoside phosphorylase: deoD.
- D-Ribose 5-phosphate => 5-Phospho-alpha-D-ribose 1-diphosphate. ATP + D-Ribose 5-phosphate <=> AMP + 5-Phospho-alpha-D-ribose 1-diphosphate (R01049, EC 2.7.6.1). Catalysed by ribose-phosphate pyrophosphokinase: prs (lgb_01314), prs2 (lgb_01675).
- 1-(5'-Phosphoribosyl)-5-amino-4-imidazolecarboxamide <=> 5-Amino-4-imidazolecarboxyamide. 1-(5'-Phosphoribosyl)-5-amino-4-imidazolecarboxamide + Diphosphate <=> 5-Amino-4-imidazolecarboxyamide + 5-Phospho-alpha-D-ribose 1-diphosphate (R04378, EC 2.4.2.7). Catalysed by adenine phosphoribosyltransferase: apt (lgb_00355).
- Hypoxanthine => IMP. IMP + Diphosphate <=> Hypoxanthine + 5-Phospho-alpha-D-ribose 1-diphosphate (R01132, EC 2.4.2.8). Catalysed by hypoxanthine phosphoribosyltransferase: hpt (lgb_00015).
- Adenine <=> Deoxyadenosine. Deoxyadenosine + Orthophosphate <=> Adenine + 2-Deoxy-D-ribose 1-phosphate (R02557, EC 2.4.2.1). Catalysed by purine-nucleoside phosphorylase: punA; purine-nucleoside phosphorylase: deoD.
- dAMP <=> dADP. ATP + dAMP <=> ADP + dADP (R01547, EC 2.7.4.3). Catalysed by adenylate kinase: adk.
- Deoxyadenosine => Deoxyinosine. Deoxyadenosine + H2O <=> Deoxyinosine + Ammonia (R02556, EC 3.5.4.4). Catalysed by adenosine deaminase: add.
- Deoxyinosine <=> Hypoxanthine. Deoxyinosine + Orthophosphate <=> Hypoxanthine + 2-Deoxy-D-ribose 1-phosphate (R02748, EC 2.4.2.1). Catalysed by purine-nucleoside phosphorylase: punA; purine-nucleoside phosphorylase: deoD.
- AMP <=> Adenine. AMP + Diphosphate <=> Adenine + 5-Phospho-alpha-D-ribose 1-diphosphate (R00190, EC 2.4.2.7). Catalysed by adenine phosphoribosyltransferase: apt.
- Adenosine <=> Adenine. Adenosine + Orthophosphate <=> Adenine + alpha-D-Ribose 1-phosphate (R01561, EC 2.4.2.1). Catalysed by purine-nucleoside phosphorylase: punA; purine-nucleoside phosphorylase: deoD.
- Xanthine => Xanthosine 5'-phosphate. Xanthosine 5'-phosphate + Diphosphate <=> Xanthine + 5-Phospho-alpha-D-ribose 1-diphosphate (R02142, EC 2.4.2.22, 2.4.2.8). Catalysed by hypoxanthine phosphoribosyltransferase: hpt; xanthine phosphoribosyltransferase: xpt (lgb_01132).
- Xanthosine <=> Xanthine. Xanthosine + Orthophosphate <=> Xanthine + alpha-D-Ribose 1-phosphate (R02297, EC 2.4.2.1). Catalysed by purine-nucleoside phosphorylase: punA; purine-nucleoside phosphorylase: deoD.
- Carbamoyl phosphate => HCO3- + Ammonia. ATP + Ammonia + HCO3- <=> ADP + Carbamoyl phosphate + H2O (R00150, EC 2.7.2.2). Catalysed by carbamate kinase: arcC1 (lgb_00105).
- ATP => dATP. ATP + Formate <=> dATP + CO2 + H2O (R11634, EC 1.1.98.6). Catalysed by ribonucleoside-triphosphate reductase (formate): nrdD (lgb_01854).
- GMP => IMP. IMP + Ammonia + NADP+ <=> GMP + NADPH + H+ (R01134, EC 1.7.1.7). Catalysed by GMP reductase: guaC (lgb_00944).
- Guanine => GMP. GMP + Diphosphate <=> Guanine + 5-Phospho-alpha-D-ribose 1-diphosphate (R01229, EC 2.4.2.22, 2.4.2.8). Catalysed by hypoxanthine phosphoribosyltransferase: hpt; xanthine phosphoribosyltransferase: xpt.
- dGMP <=> dGDP. ATP + dGMP <=> ADP + dGDP (R02090, EC 2.7.4.8). Catalysed by guanylate kinase: gmk.
- N6-Succino-2-amino-2'-deoxyadenylate => dZMP. N6-Succino-2-amino-2'-deoxyadenylate <=> dZMP + Fumarate (R12851, EC 4.3.2.2). Catalysed by adenylosuccinate lyase: purB.
- dZMP => dZDP. dZMP + ATP <=> dZDP + ADP (R12852, EC 2.7.4.8). Catalysed by guanylate kinase: gmk.
- dZDP => dZTP. dZDP + ATP <=> dZTP + ADP (R12853, EC 2.7.4.6). Catalysed by nucleoside-diphosphate kinase: ndk.
- Deoxyguanosine <=> Guanine. Deoxyguanosine + Orthophosphate <=> Guanine + 2-Deoxy-D-ribose 1-phosphate (R01969, EC 2.4.2.1). Catalysed by purine-nucleoside phosphorylase: punA; purine-nucleoside phosphorylase: deoD.
- GTP => Guanosine 3'-diphosphate 5'-triphosphate. ATP + GTP <=> AMP + Guanosine 3'-diphosphate 5'-triphosphate (R00429, EC 2.7.6.5). Catalysed by GTP diphosphokinase / guanosine-3',5'-bis(diphosphate) 3'-diphosphatase: relA (lgb_00070); GTP pyrophosphokinase: yjbM (lgb_00244), ywaC (lgb_00597).
- Guanosine 3',5'-bis(diphosphate) <=> GDP. Guanosine 3',5'-bis(diphosphate) + H2O <=> GDP + Diphosphate (R00336, EC 3.1.7.2). Catalysed by GTP diphosphokinase / guanosine-3',5'-bis(diphosphate) 3'-diphosphatase: relA.
- GTP => dGTP. GTP + Formate <=> dGTP + CO2 + H2O (R11633, EC 1.1.98.6). Catalysed by ribonucleoside-triphosphate reductase (formate): nrdD.
- IDP <=> ITP. ATP + IDP <=> ADP + ITP (R00722, EC 2.7.4.6). Catalysed by nucleoside-diphosphate kinase: ndk.
- ADP-ribose => D-Ribose 5-phosphate. ADP-ribose + H2O <=> AMP + D-Ribose 5-phosphate (R01054, EC 3.6.1.13, 3.6.1.-). Catalysed by ADP-ribose diphosphatase: act (lgb_01695).
- alpha-D-Ribose 1-phosphate <=> D-Ribose 5-phosphate (R01057, EC 5.4.2.2, 5.4.2.7). Catalysed by phosphoglucomutase: pgcA (lgb_01633); phosphopentomutase: deoB (lgb_00761).
- dIDP <=> dITP. ATP + dIDP <=> ADP + dITP (R03530, EC 2.7.4.6). Catalysed by nucleoside-diphosphate kinase: ndk.

## Modules complete in this genome
- De novo purine biosynthesis, PRPP + glutamine => IMP (M00048)
- Adenine ribonucleotide biosynthesis, IMP => ADP,ATP (M00049)
- Guanine ribonucleotide biosynthesis, IMP => GDP,GTP (M00050)
- Deoxyribonucleotide biosynthesis, ADP/GDP/CDP/UDP => dATP/dGTP/dCTP/dUTP (M00053)
- PRPP biosynthesis, ribose-5P => PRPP (M00005)
